AGORA2 Corynebacterium durum F0235: Nucleotide interconversion
Organism: Corynebacterium durum F0235
59 reactions and 31 genes.

1. Adenylate Kinase, EC 2.7.4.3
   AMP + ATP ⇌ 2 ADP  (cytosol)
   Genes: 1035195.3.2572_17.peg
   Rhea 12976; KEGG R00127; MetaNetX MNXR95450

2. Adentylate Kinase (GTP), EC 2.7.4.10, 2.7.4.4
   AMP + GTP ⇌ ADP + GDP  (cytosol)
   Genes: 1035195.3.2572_17.peg
   MetaNetX MNXR95452

3. Adenylate Cyclase, EC 4.6.1.1
   ATP → 3,5-cyclic AMP(1-) + Diphosphate  (cytosol)
   Genes: g.29106.CDS.99 or g.29106.CDS.99
   Rhea 15392; KEGG R00089; MetaNetX MNXR95444

4. Adenosine Kinase, EC 2.7.1.20, 2.7.1.74
   Adenosine + ATP → ADP + AMP + proton  (cytosol)
   Genes: g.29106.CDS.113
   Rhea 20827; KEGG R00185; MetaNetX MNXR95456

5. ADPribose Diphosphatase, EC 3.6.1.13
   ADPribose + Water → AMP + 2 proton + alpha-D-Ribose 5-phosphate  (cytosol)
   Genes: g.29106.CDS.82
   MetaNetX MNXR95480

6. Adenylosuccinate Synthase, EC 6.3.4.4
   L-aspartate + GTP + IMP → N6-(1,2-Dicarboxyethyl)-AMP + GDP + 2 proton + hydrogenphosphate  (cytosol)
   Genes: 1035195.3.2250.peg
   Rhea 15756; KEGG R01135; MetaNetX MNXR95495

7. AMP nucleosidase, EC 3.2.2.4
   AMP + Water → Adenine + alpha-D-Ribose 5-phosphate  (cytosol)
   Genes: g.29106.CDS.1930
   MetaNetX MNXR68363

8. Purine-Nucleoside Phosphorylase (Adenosine), EC 2.4.2.1
   Adenosine + hydrogenphosphate ⇌ Adenine + alpha-D-Ribose 1-phosphate  (cytosol)
   Genes: g.29106.CDS.693
   Rhea 27645; KEGG R01561; MetaNetX MNXR103343

9. Purine-Nucleoside Phosphorylase (Xanthosine), EC 2.4.2.-, 2.4.2.1
   hydrogenphosphate + xanthosine ⇌ alpha-D-Ribose 1-phosphate + Xanthine  (cytosol)
   Genes: g.29106.CDS.693
   Rhea 27641; KEGG R02297; MetaNetX MNXR103349

10. 3, 5-Bisphosphate Nucleotidase, EC 3.1.3.7, 3.1.3.97
   Water + adenosine 3,5-bismonophosphate(4-) → AMP + hydrogenphosphate  (cytosol)
   Rhea 10043; KEGG R00188; MetaNetX MNXR96321

11. Cytidylate Kinase (CMP), EC 2.7.4.14, 2.7.4.25
   ATP + CMP ⇌ ADP + CDP  (cytosol)
   Genes: g.29106.CDS.1122
   Rhea 11603; KEGG R00512; MetaNetX MNXR97047

12. adenylate kinase (CTP)
   AMP + CTP ⇌ ADP + CDP  (cytosol)
   Genes: 1035195.3.2572_17.peg

13. Nucleoside-Diphosphate Kinase (ATP:CDP), EC 2.7.4.6
   ATP + CDP ⇌ ADP + CTP  (cytosol)
   Genes: g.29106.CDS.950
   Rhea 25240; KEGG R00570; MetaNetX MNXR101936

14. dCTP deaminase, EC 3.5.4.13
   CTP + Water + proton → Ammonium + UTP  (cytosol)
   Genes: g.29106.CDS.2118
   MetaNetX MNXR82167

15. CTP Synthase (NH3), EC 6.3.4.2
   ATP + Ammonium + UTP → ADP + CTP + 2 proton + hydrogenphosphate  (cytosol)
   Genes: g.29106.CDS.780
   Rhea 16600; KEGG R00571; MetaNetX MNXR96944

16. ribonucleoside-triphosphate reductase (CTP), EC 1.17.4.2
   CTP + Reduced thioredoxin → dCTP + Water + Oxidized thioredoxin  (cytosol)
   Genes: g.29106.CDS.1689
   KEGG R02022; MetaNetX MNXR104076

17. adenylate kinase (dCTP)
   AMP + dCTP ⇌ ADP + dCDP  (cytosol)
   Genes: 1035195.3.2572_17.peg

18. Cytidylate Kinase (dCMP), EC 2.7.4.13, 2.7.4.14, 2.7.4.25
   ATP + dCMP ⇌ ADP + dCDP  (cytosol)
   Genes: g.29106.CDS.1122
   Rhea 25097; KEGG R01665; MetaNetX MNXR97053

19. Nucleoside-Diphosphate Kinase (ATP:dCDP), EC 2.7.4.6
   ATP + dCDP ⇌ ADP + dCTP  (cytosol)
   Genes: g.29106.CDS.950
   Rhea 27681; KEGG R02326; MetaNetX MNXR101939

20. dCTP deaminase, EC 3.5.4.13
   dCTP + Water + proton → dUTP + Ammonium  (cytosol)
   Genes: g.29106.CDS.2118
   Rhea 22683; KEGG R02325; MetaNetX MNXR97201

21. adenylate kinase (dUTP)
   AMP + dUTP ⇌ ADP + dUDP  (cytosol)
   Genes: 1035195.3.2572_17.peg

22. Nucleoside-Diphosphate Kinase (ATP:dUDP), EC 2.7.4.6
   ATP + dUDP ⇌ ADP + dUTP  (cytosol)
   Genes: g.29106.CDS.950
   Rhea 28585; KEGG R02331; MetaNetX MNXR101938

23. ATP:dUMP Phosphotransferase, EC 3.2.1.18
   ATP + dUMP ⇌ ADP + dUDP  (cytosol)
   Genes: g.29106.CDS.1149 or g.29106.CDS.1142
   MetaNetX MNXR70065

24. Nucleoside-Diphosphate Kinase (ATP:UDP), EC 2.7.4.6
   ATP + UDP ⇌ ADP + UTP  (cytosol)
   Genes: 1035195.3.1754_16.peg
   Rhea 25101; KEGG R00156; MetaNetX MNXR101935

25. ribonucleoside-triphosphate reductase (UTP), EC 1.17.4.2
   Reduced thioredoxin + UTP → dUTP + Water + Oxidized thioredoxin  (cytosol)
   Genes: g.29106.CDS.1689
   KEGG R02023; MetaNetX MNXR104079

26. Uridine triphosphate:AMP phosphotransferase, EC 2.7.4.10
   AMP + UTP ⇌ ADP + UDP  (cytosol)
   Genes: 1035195.3.2572_17.peg
   MetaNetX MNXR73615

27. Ribonucleoside-Diphosphate Reductase (CDP), EC 1.17.4.1
   CDP + Reduced thioredoxin → dCDP + Water + Oxidized thioredoxin  (cytosol)
   Genes: g.29106.CDS.892 and g.29106.CDS.229 and g.29106.CDS.242
   KEGG R02024; MetaNetX MNXR104064

28. Deoxyadenosine Deaminase, EC 3.5.4.4
   2-deoxyadenosine + Water + proton → Deoxyinosine + Ammonium  (cytosol)
   Genes: g.29106.CDS.2226
   Rhea 28193; KEGG R02556; MetaNetX MNXR97076

29. Deoxyguanylate Kinase (dGMP:ATP), EC 2.7.4.12, 2.7.4.13, 2.7.4.8
   ATP + dGMP ⇌ ADP + dGDP  (cytosol)
   Genes: g.29106.CDS.1142 or g.29106.CDS.1142
   Rhea 12700; KEGG R02090; MetaNetX MNXR97320

30. adenylate kinase (dGTP)
   AMP + dGTP ⇌ ADP + dGDP  (cytosol)
   Genes: 1035195.3.2572_17.peg

31. Nucleoside-Diphosphate Kinase (ATP:dGDP), EC 2.7.4.6
   ATP + dGDP ⇌ ADP + dGTP  (cytosol)
   Genes: g.29106.CDS.950
   Rhea 27693; KEGG R01857; MetaNetX MNXR96118

32. Nucleoside triphosphate tripolyhydrolase, EC 3.1.5.1
   dGTP + Water → Deoxyguanosine + triphosphate(5-)  (cytosol)
   Genes: g.29106.CDS.1318
   MetaNetX MNXR69563

33. adenylate kinase (Inorganic triphosphate), EC 2.7.4.3
   AMP + triphosphate(5-) ⇌ ADP + Diphosphate  (cytosol)
   Genes: g.29106.CDS.2391
   MetaNetX MNXR480

34. Deoxyuridine Phosphorylase, EC 2.4.2.1, 2.4.2.2, 2.4.2.3, 2.4.2.4
   Deoxyuridine + hydrogenphosphate ⇌ 2-Deoxy-D-ribose 1-phosphate + uracil  (cytosol)
   Genes: g.29106.CDS.693
   Rhea 22827; KEGG R02484; MetaNetX MNXR97818

35. Guanosine ribohydrolase, EC 3.2.2.1
   Guanosine + Water → Guanine + D-ribose  (cytosol)
   Genes: g.29106.CDS.1988
   MetaNetX MNXR69180

36. IMP Dehydrogenase, EC 1.1.1.205
   Water + IMP + Nicotinamide adenine dinucleotide → proton + Nicotinamide adenine dinucleotide - reduced + Xanthosine 5-phosphate  (cytosol)
   Genes: 1035195.3.2538_19.peg
   Rhea 11711; KEGG R01130; MetaNetX MNXR100830

37. GMP Synthase, EC 6.3.5.2
   ATP + L-glutamine + Water + Xanthosine 5-phosphate → AMP + L-glutamate + GMP + 2 proton + Diphosphate  (cytosol)
   Genes: 1035195.3.634_17.peg or 1035195.3.635_17.peg
   Rhea 11683; KEGG R01231; MetaNetX MNXR100384

38. Guanylate Kinase (GMP:ATP), EC 2.7.4.8
   ATP + GMP ⇌ ADP + GDP  (cytosol)
   Genes: g.29106.CDS.1142 or g.29106.CDS.1142
   Rhea 20783; KEGG R00332; MetaNetX MNXR100144

39. guanylate kinase (GMPdATP), EC 2.7.4.8
   dATP + GMP ⇌ dADP + GDP  (cytosol)
   Genes: g.29106.CDS.1142
   MetaNetX MNXR69139

40. adenylate kinase (dATP)
   AMP + dATP ⇌ ADP + dADP  (cytosol)
   Genes: 1035195.3.2572_17.peg

41. Nucleoside-Diphosphate Kinase (ATP:dADP), EC 2.7.4.6
   ATP + dADP ⇌ ADP + dATP  (cytosol)
   Genes: g.29106.CDS.950
   Rhea 27677; KEGG R01137; MetaNetX MNXR101940

42. ATP:AMP Phosphotransferase Ec:2.7.4.11
   ATP + dAMP(2-) ⇌ ADP + dADP  (cytosol)
   Genes: g.29106.CDS.2391
   MetaNetX MNXR68634

43. Inosine hydrolase, EC 3.2.2.8
   Water + Inosine → Hypoxanthine + D-ribose  (cytosol)
   Genes: g.29106.CDS.1988
   MetaNetX MNXR69281

44. Nucleoside-Diphosphate Kinase (ATP:GDP), EC 2.7.4.6
   ATP + GDP ⇌ ADP + GTP  (cytosol)
   Genes: g.29106.CDS.950
   Rhea 27689; KEGG R00330; MetaNetX MNXR96119

45. Ribonucleoside-Diphosphate Reductase (ADP), EC 1.17.4.1
   ADP + Reduced thioredoxin → dADP + Water + Oxidized thioredoxin  (cytosol)
   Genes: g.29106.CDS.242 and g.29106.CDS.229 and g.29106.CDS.892
   KEGG R02017; MetaNetX MNXR104060

46. Ribonucleoside-Diphosphate Reductase (GDP), EC 1.17.4.1
   GDP + Reduced thioredoxin → dGDP + Water + Oxidized thioredoxin  (cytosol)
   Genes: g.29106.CDS.229 and g.29106.CDS.892 and g.29106.CDS.242
   KEGG R02019; MetaNetX MNXR104062

47. Ribonucleoside-Diphosphate Reductase (UDP), EC 1.17.4.1
   Reduced thioredoxin + UDP → dUDP + Water + Oxidized thioredoxin  (cytosol)
   Genes: g.29106.CDS.242 and g.29106.CDS.892 and g.29106.CDS.229
   KEGG R02018; MetaNetX MNXR104066

48. ribonucleoside-triphosphate reductase (ATP), EC 1.17.4.2
   ATP + Reduced thioredoxin → dATP + Water + Oxidized thioredoxin  (cytosol)
   Genes: g.29106.CDS.1689
   KEGG R02014; MetaNetX MNXR104070

49. ribonucleoside-triphosphate reductase (GTP), EC 1.17.4.2
   GTP + Reduced thioredoxin → dGTP + Water + Oxidized thioredoxin  (cytosol)
   Genes: g.29106.CDS.1689
   KEGG R02020; MetaNetX MNXR104073

50. Sulfate Adenylyltransferase, EC 2.7.7.4
   ATP + proton + sulfate → 5-adenylyl sulfate(2-) + Diphosphate  (cytosol)
   Genes: 1035195.3.2234_10.peg or 1035195.3.2235_9.peg
   KEGG R00529; MetaNetX MNXR104240

51. Thymidylate Synthase, EC 2.1.1.45
   dUMP + 5,10-Methylenetetrahydrofolate → 7,8-Dihydrofolate + dTMP  (cytosol)
   Genes: 1035195.3.869_20.peg
   KEGG R02101; MetaNetX MNXR104889

52. DTMP Kinase, EC 2.7.4.12, 2.7.4.13, 2.7.4.9
   ATP + dTMP → ADP + dTDP  (cytosol)
   Genes: g.29106.CDS.2098
   Rhea 13520; KEGG R02094; MetaNetX MNXR97804

53. adenylate kinase (dTTP)
   AMP + dTTP ⇌ ADP + dTDP  (cytosol)
   Genes: 1035195.3.2572_17.peg

54. Nucleoside-Diphosphate Kinase (ATP:dTDP), EC 2.7.4.6
   ATP + dTDP ⇌ ADP + dTTP  (cytosol)
   Genes: g.29106.CDS.950
   Rhea 27685; KEGG R02093; MetaNetX MNXR101937

55. UMP Kinase, EC 2.7.4.14, 2.7.4.22, 2.7.4.4
   ATP + UMP ⇌ ADP + UDP  (cytosol)
   Genes: 1035195.3.peg.1353
   KEGG R00158; MetaNetX MNXR105118

56. Guanosine Aminohydrolase, EC 3.5.4.15
   Guanosine + Water + proton ⇌ Ammonium + xanthosine  (cytosol)
   Genes: g.29106.CDS.1587
   KEGG R02145; MetaNetX MNXR105466

57. Xanthosine hydrolase, EC 3.2.2.8
   Water + xanthosine → D-ribose + Xanthine  (cytosol)
   Genes: g.29106.CDS.1988
   MetaNetX MNXR70077

58. ITPcytidine 5-phosphotransferase, EC 2.7.4.14
   Cytidine + ITP(3-) → CMP + proton + IDP(3-)  (cytosol)
   Genes: g.29106.CDS.1122
   MetaNetX MNXR73711

59. Nucleoside-Diphosphate Kinase (ATP:IDP), EC 2.7.4.6
   ATP + IDP(3-) ⇌ ADP + ITP(3-)  (cytosol)
   Genes: g.29106.CDS.950
   Rhea 30350; KEGG R00722; MetaNetX MNXR101941

Genes: 1035195.3.2572_17.peg, g.29106.CDS.2391, g.29106.CDS.99, g.29106.CDS.113, g.29106.CDS.82, 1035195.3.2250.peg, g.29106.CDS.1930, g.29106.CDS.780, g.29106.CDS.1122, g.29106.CDS.2226, g.29106.CDS.2118, g.29106.CDS.1142, g.29106.CDS.2098, g.29106.CDS.693, 1035195.3.634_17.peg, 1035195.3.635_17.peg, g.29106.CDS.1988, 1035195.3.2538_19.peg, g.29106.CDS.950, 1035195.3.1754_16.peg, g.29106.CDS.1318, g.29106.CDS.242, g.29106.CDS.229, g.29106.CDS.892, g.29106.CDS.1689, 1035195.3.2234_10.peg, 1035195.3.2235_9.peg, 1035195.3.869_20.peg, 1035195.3.peg.1353, g.29106.CDS.1149, g.29106.CDS.1587